Inositol phosphate metabolism - Malassezia vespertilionis
KEGG pathway mves00562
Organism: Malassezia vespertilionis (Eukaryotes > Fungi > Basidiomycetes > Malasseziomycetes)
Derived from the reference map by orthology, which does not show that the pathway is active here.
Only part of this genome's gene assignments is listed here.
Class: Metabolism > Carbohydrate metabolism

Inositol phosphate metabolism, PI=> PIP2 => Ins(1,4,5)P3 => Ins(1,3,4,5)P4 (module M00130, partly present):
1. 1-Phosphatidyl-D-myo-inositol => 1-Phosphatidyl-1D-myo-inositol 4-phosphate. ATP + 1-Phosphatidyl-D-myo-inositol <=> ADP + 1-Phosphatidyl-1D-myo-inositol 4-phosphate (R03361, EC 2.7.1.67). Catalysed by phosphatidylinositol 4-kinase A: STT4 (80900907); phosphatidylinositol 4-kinase B: PIK1 (80902363).
2. 1-Phosphatidyl-1D-myo-inositol 4-phosphate => 1-Phosphatidyl-D-myo-inositol 4,5-bisphosphate. ATP + 1-Phosphatidyl-1D-myo-inositol 4-phosphate <=> ADP + 1-Phosphatidyl-D-myo-inositol 4,5-bisphosphate (R03469, EC 2.7.1.68). Catalysed by 1-phosphatidylinositol-4-phosphate 5-kinase: MSS4 (80900610).
3. 1-Phosphatidyl-D-myo-inositol 4,5-bisphosphate => D-myo-Inositol 1,4,5-trisphosphate. 1-Phosphatidyl-D-myo-inositol 4,5-bisphosphate + H2O <=> D-myo-Inositol 1,4,5-trisphosphate + 1,2-Diacyl-sn-glycerol (R03435, EC 3.1.4.11). Catalysed by phosphatidylinositol phospholipase C, delta: MVES1_001657 (80901164).
4. D-myo-Inositol 1,4,5-trisphosphate => 1D-myo-Inositol 1,3,4,5-tetrakisphosphate. Reaction R03433.

Further reactions:
* 1D-myo-Inositol 3-phosphate => myo-Inositol. 1D-myo-Inositol 3-phosphate + H2O <=> myo-Inositol + Orthophosphate (R01187, EC 3.1.3.25). Catalysed by myo-inositol-1(or 4)-monophosphatase: MVES1_002951 (80902458).
* 1D-myo-Inositol 1,3,4,5,6-pentakisphosphate => Phytic acid. Phytic acid + ADP <=> 1D-myo-Inositol 1,3,4,5,6-pentakisphosphate + ATP (R05202, EC 2.7.1.158). Catalysed by inositol-pentakisphosphate 2-kinase: MVES1_002697 (80902204).
* 1-Phosphatidyl-D-myo-inositol => Inositol 1-phosphate. 1-Phosphatidyl-D-myo-inositol + H2O <=> Inositol 1-phosphate + 1,2-Diacyl-sn-glycerol (R03332, EC 3.1.4.11, 3.1.4.3). Catalysed by phospholipase C: MVES1_004013 (80903524); phosphatidylinositol phospholipase C, delta: MVES1_001657.
* Inositol 1-phosphate => myo-Inositol. Inositol 1-phosphate + H2O <=> myo-Inositol + Orthophosphate (R01185, EC 3.1.3.25). Catalysed by myo-inositol-1(or 4)-monophosphatase: MVES1_002951.
* Glycerone phosphate => D-Glyceraldehyde 3-phosphate. D-Glyceraldehyde 3-phosphate <=> Glycerone phosphate (R01015, EC 5.3.1.1). Catalysed by triosephosphate isomerase (TIM): TPI1 (80899645), MVES1_002086 (80901593).
* myo-Inositol => 1-Phosphatidyl-D-myo-inositol. CDP-diacylglycerol + myo-Inositol <=> CMP + 1-Phosphatidyl-D-myo-inositol (R01802, EC 2.7.8.11). Catalysed by CDP-diacylglycerol--inositol 3-phosphatidyltransferase: pis1 (80901704).
* 1-Phosphatidyl-D-myo-inositol => 1-Phosphatidyl-1D-myo-inositol 3-phosphate. ATP + 1-Phosphatidyl-D-myo-inositol <=> ADP + 1-Phosphatidyl-1D-myo-inositol 3-phosphate (R03362, EC 2.7.1.137). Catalysed by phosphatidylinositol 3-kinase: VPS34 (80902528).
* 1-Phosphatidyl-D-myo-inositol 4,5-bisphosphate => 1-Phosphatidyl-1D-myo-inositol 4-phosphate. 1-Phosphatidyl-D-myo-inositol 4,5-bisphosphate + H2O <=> 1-Phosphatidyl-1D-myo-inositol 4-phosphate + Orthophosphate (R04404, EC 3.1.3.36). Catalysed by synaptojanin: MVES1_003432 (80902943).
* Phosphatidylinositol-3,4,5-trisphosphate => 1-Phosphatidyl-1D-myo-inositol 3,4-bisphosphate. Phosphatidylinositol-3,4,5-trisphosphate + H2O <=> 1-Phosphatidyl-1D-myo-inositol 3,4-bisphosphate + Orthophosphate (R09827, EC 3.1.3.36). Catalysed by synaptojanin: MVES1_003432.
* 1-Phosphatidyl-1D-myo-inositol 3,5-bisphosphate => 1-Phosphatidyl-1D-myo-inositol 3-phosphate. 1-Phosphatidyl-1D-myo-inositol 3,5-bisphosphate + H2O <=> 1-Phosphatidyl-1D-myo-inositol 3-phosphate + Orthophosphate (R12124, EC 3.1.3.-). Catalysed by phosphatidylinositol 3,5-bisphosphate 5-phosphatase: FIG4 (80899566).
* 1-Phosphatidyl-1D-myo-inositol 4-phosphate => 1-Phosphatidyl-D-myo-inositol. 1-Phosphatidyl-1D-myo-inositol 4-phosphate + H2O <=> 1-Phosphatidyl-D-myo-inositol + Orthophosphate (R11680, EC 3.1.3.-). Catalysed by phosphatidylinositol 4-phosphatase: SAC1 (80900123).
* myo-Inositol 4-phosphate => myo-Inositol. myo-Inositol 4-phosphate + H2O <=> myo-Inositol + Orthophosphate (R01186, EC 3.1.3.25). Catalysed by myo-inositol-1(or 4)-monophosphatase: MVES1_002951.
* Phytic acid => 1-Diphosinositol pentakisphosphate. ATP + Phytic acid <=> ADP + 1-Diphosinositol pentakisphosphate (R05799, EC 2.7.4.24). Catalysed by inositol-hexakisphosphate/diphosphoinositol-pentakisphosphate 1-kinase: VIP1 (80900530).
* 1-Diphosinositol pentakisphosphate => 1D-myo-Inositol 1,5-bis(diphosphate) 2,3,4,6-tetrakisphosphate. ATP + 1-Diphosinositol pentakisphosphate <=> ADP + 1D-myo-Inositol 1,5-bis(diphosphate) 2,3,4,6-tetrakisphosphate (R10548, EC 2.7.4.21). Catalysed by inositol-hexakisphosphate 5-kinase: KCS1 (80902935).
* Phytic acid => 5-PP-InsP5. ATP + Phytic acid <=> ADP + 5-PP-InsP5 (R09087, EC 2.7.4.21). Catalysed by inositol-hexakisphosphate 5-kinase: KCS1.
* 5-PP-InsP5 => 1D-myo-Inositol 1,5-bis(diphosphate) 2,3,4,6-tetrakisphosphate. ATP + 5-PP-InsP5 <=> ADP + 1D-myo-Inositol 1,5-bis(diphosphate) 2,3,4,6-tetrakisphosphate (R08964, EC 2.7.4.24). Catalysed by inositol-hexakisphosphate/diphosphoinositol-pentakisphosphate 1-kinase: VIP1.
* D-Glucose 6-phosphate <=> 1D-myo-Inositol 3-phosphate (R07324, EC 5.5.1.4). Catalysed by myo-inositol-1-phosphate synthase: INO1 (80900354).
